lipoate biosynthesis and incorporation I

Organism: Bifidobacterium breve 689b
Source: Bifidobacterium_breve_689b_PGDB PathoLogic 1.0 (computationally predicted pathway/genome database)

Identifier: PWY0-501
Pathway class: Lipoate Biosynthesis and Salvage
Evidence: computational

Steps:
1. an octanoyl-[acp] + a [lipoyl-carrier protein]-L-lysine => a [lipoyl-carrier protein] N6-octanoyl-L-lysine + a soluble [acyl-carrier protein] + H+ (EC 2.3.1.181; RXN0-947)
   enzyme: Octanoyltransferase LipM, encoded by lipM (KFKCNJGC_00472)
2. 2 S-adenosyl-L-methionine + a [lipoyl-carrier protein] N6-octanoyl-L-lysine + an [Fe-S] cluster scaffold protein carrying a [4Fe-4S]+2 cluster + 6 H+ + 2 reduced ferredoxin [iron-sulfur] cluster => a [lipoyl-carrier protein]-N6-[(R)-dihydrolipoyl]-L-lysine + 2 5'-deoxyadenosine + 2 L-methionine + an [Fe-S] cluster scaffold protein + 2 S2- + 4 Fe2+ + 2 oxidized ferredoxin [iron-sulfur] cluster (EC 2.8.1.8; RXN0-949)
   no enzyme is linked to this step in the database

Genes (1): lipM
